A KEGG organism pathway
Organism: Herpailurus yagouaroundi (jaguarundi) (Eukaryotes > Animals > Mammals > Carnivora)
Derived from the reference map by orthology, which does not show that the pathway is active here.

Reaction sequence 1
Step 1: Glycine => 5-Aminolevulinate. Succinyl-CoA + Glycine <=> 5-Aminolevulinate + CoA + CO2 (R00830, EC 2.3.1.37). Catalysed by 5-aminolevulinate synthase: ALAS1 (121016888), ALAS2 (121024787).
Step 2: 5-Aminolevulinate => Porphobilinogen. 2 5-Aminolevulinate <=> Porphobilinogen + 2 H2O (R00036, EC 4.2.1.24). Catalysed by porphobilinogen synthase: ALAD (121034860).
Step 3: Porphobilinogen => Hydroxymethylbilane. 4 Porphobilinogen + H2O <=> Hydroxymethylbilane + 4 Ammonia (R00084, EC 2.5.1.61). Catalysed by hydroxymethylbilane synthase: HMBS (121035501).
Step 4: Hydroxymethylbilane => Uroporphyrinogen III. Hydroxymethylbilane <=> Uroporphyrinogen III + H2O (R03165, EC 4.2.1.75). Catalysed by uroporphyrinogen-III synthase: UROS (121037368).
Step 5: Uroporphyrinogen III => Coproporphyrinogen III. Uroporphyrinogen III <=> Coproporphyrinogen III + 4 CO2 (R03197, EC 4.1.1.37). Catalysed by uroporphyrinogen decarboxylase: UROD (121027027).
Step 6: Coproporphyrinogen III => Protoporphyrinogen IX. Coproporphyrinogen III + Oxygen <=> Protoporphyrinogen IX + 2 CO2 + 2 H2O (R03220, EC 1.3.3.3). Catalysed by coproporphyrinogen III oxidase: CPOX (121036144).
Step 7: Protoporphyrinogen IX => Protoporphyrin. Protoporphyrinogen IX + 3 Oxygen <=> Protoporphyrin + 3 Hydrogen peroxide (R03222, EC 1.3.3.4). Catalysed by protoporphyrinogen/coproporphyrinogen III oxidase: PPOX (121015476).
Step 8: Protoporphyrin => Heme. Protoporphyrin + Fe2+ <=> Heme + 2 H+ (R00310, EC 4.98.1.1). Catalysed by protoporphyrin/coproporphyrin ferrochelatase: FECH (121032888).

Reaction sequence 2 (genes listed for only part of it)
Step 1: L-Glutamyl-tRNA(Glu) => (S)-4-Amino-5-oxopentanoate. Reaction R04109. No gene is listed for this step.
Step 2: (S)-4-Amino-5-oxopentanoate => 5-Aminolevulinate. Reaction R02272. No gene is listed for this step.
Step 3: 5-Aminolevulinate => Porphobilinogen. Reaction R00036 (ALAD), as in step 2 of reaction sequence 1.
Step 4: Porphobilinogen => Hydroxymethylbilane. Reaction R00084 (HMBS), as in step 3 of reaction sequence 1.
Step 5: Hydroxymethylbilane => Uroporphyrinogen III. Reaction R03165 (UROS), as in step 4 of reaction sequence 1.
Step 6: Uroporphyrinogen III => Coproporphyrinogen III. Reaction R03197 (UROD), as in step 5 of reaction sequence 1.
Step 7: Coproporphyrinogen III => Coproporphyrin III. Coproporphyrinogen III + 3 Oxygen <=> Coproporphyrin III + 3 Hydrogen peroxide (R04178, EC 1.3.3.15). Catalysed by protoporphyrinogen/coproporphyrinogen III oxidase: PPOX.
Step 8: Coproporphyrin III => Fe-coproporphyrin III. Fe-coproporphyrin III + 2 H+ <=> Coproporphyrin III + Fe2+ (R11329, EC 4.99.1.9). Catalysed by protoporphyrin/coproporphyrin ferrochelatase: FECH.
Step 9: Fe-coproporphyrin III => Heme. Reaction R11522. No gene is listed for this step.

Further reactions
  L-Glutamate => L-Glutamyl-tRNA(Glu). tRNA(Glu) + L-Glutamate + ATP <=> L-Glutamyl-tRNA(Glu) + Diphosphate + AMP (R05578, EC 6.1.1.17). Catalysed by glutamyl-tRNA synthetase: EARS2 (121019378); bifunctional glutamyl/prolyl-tRNA synthetase: EPRS1 (121020875).
  Cob(II)yrinate a,c diamide => Adenosyl cobyrinate a,c diamide. 2 ATP + 2 Cob(II)yrinate a,c diamide + [Reduced NADPH---hemoprotein reductase] <=> 2 Triphosphate + 2 Adenosyl cobyrinate a,c diamide + [Oxidized NADPH---hemoprotein reductase] (R12184, EC 2.5.1.17). Catalysed by cob(I)alamin adenosyltransferase: MMAB (121010184).
  Cob(I)yrinate a,c diamide => Adenosyl cobyrinate a,c diamide. Cob(I)yrinate a,c diamide + ATP <=> Adenosyl cobyrinate a,c diamide + Triphosphate (R05220, EC 2.5.1.17). Catalysed by cob(I)alamin adenosyltransferase: MMAB.
  Uroporphyrinogen I => Coproporphyrinogen I. Uroporphyrinogen I <=> Coproporphyrinogen I + 4 CO2 (R04972, EC 4.1.1.37). Catalysed by uroporphyrinogen decarboxylase: UROD.
  Heme <=> Biliverdin + Fe2+. Heme + 3 [Reduced NADPH---hemoprotein reductase] + 3 Oxygen <=> Biliverdin + CO + Fe2+ + 3 [Oxidized NADPH---hemoprotein reductase] + 3 H2O (R00311, EC 1.14.14.18). Catalysed by heme oxygenase 1: HMOX1 (121040433); heme oxygenase 2: HMOX2 (121019586).
  Fe2+ => Fe3+. Oxygen + 4 Fe2+ + 4 H+ <=> 4 Fe3+ + 2 H2O (R00078, EC 1.16.3.1). Catalysed by ferritin heavy chain: 121024150, 121025973, 121025975, 121026148, 121026149, FTH1 (121043310); ceruloplasmin: CP (121033812), 121033815; ferritin light chain: 121011458, FTL (121018752), 121022305, 121029185, 121033556; hephaestin: HEPH (121024783), HEPHL1 (121039427); ferritin, mitochondrial: FTMT (121010591); frataxin: FXN (121013662).
  Biliverdin => Bilirubin. Bilirubin + NAD+ <=> Biliverdin + NADH + H+ (R02391, EC 1.3.1.24). Catalysed by biliverdin reductase: BLVRA (121022250); biliverdin reductase / flavin reductase: BLVRB (121011436).
  Bilirubin => Bilirubin beta-diglucuronide. 2 UDP-glucuronate + Bilirubin <=> 2 UDP + Bilirubin beta-diglucuronide (R02389, EC 2.4.1.17). Catalysed by glucuronosyltransferase: 121014397, UGT2A1 (121034784), 121034806.
  Bilirubin beta-diglucuronide => D-Urobilinogen. Bilirubin beta-diglucuronide + 2 H2O + 3 Reduced acceptor <=> D-Urobilinogen + 2 D-Glucuronate + 3 Acceptor (R04979, EC 3.2.1.31). Catalysed by beta-glucuronidase: GUSB (121017788).
  Biliverdin => Bilirubin. Bilirubin + NADP+ <=> Biliverdin + NADPH + H+ (R02393, EC 1.3.1.24). Catalysed by biliverdin reductase: BLVRA; biliverdin reductase / flavin reductase: BLVRB.
  Heme => Cytochrome c. Cytochrome c <=> Apocytochrome c + Heme (R02480, EC 4.4.1.17). Catalysed by cytochrome c heme-lyase: HCCS (121025156).
  Heme => Heme O. Heme + H2O + trans,trans-Farnesyl diphosphate <=> Heme O + Diphosphate (R07411, EC 2.5.1.141). Catalysed by heme o synthase: COX10 (121015874).
  Heme O => Heme A. Heme O + H2O + 2 Acceptor <=> Heme A + 2 Reduced acceptor (R07412, EC 1.17.99.9). Catalysed by heme a synthase: COX15 (121037098).
  Cob(I)alamin => Cobamide coenzyme. ATP + Cob(I)alamin <=> Triphosphate + Cobamide coenzyme (R01492, EC 2.5.1.17). Catalysed by cob(I)alamin adenosyltransferase: MMAB.
  Cobinamide => Adenosyl cobinamide. ATP + Cobinamide <=> Triphosphate + Adenosyl cobinamide (R07268, EC 2.5.1.17). Catalysed by cob(I)alamin adenosyltransferase: MMAB.

Compounds on the reference map, across all species
L-Glutamate; Heme; Glycine; L-Threonine; Cobamide coenzyme; 5-Aminolevulinate; Bilirubin; Biliverdin; Cytochrome c; Cob(II)alamin; Siroheme; Cob(I)alamin; Porphobilinogen; Aquacob(III)alamin; Hydroxymethylbilane; Uroporphyrinogen III; Protoporphyrinogen IX; Hemoglobin; Chlorophyllide; Protoporphyrin; Precorrin 2; Uroporphyrin III; 4,5-Dioxopentanoate; Cyanocobalamin; Protochlorophyllide; L-Glutamyl-tRNA(Glu); Transferrin[Fe(II)]2; Dimethylbenzimidazole; Transferrin[Fe(III)]2; (R)-1-Aminopropan-2-ol; Coproporphyrinogen III; Aminoimidazole ribotide; Magnesium protoporphyrin; (S)-4-Amino-5-oxopentanoate; D-1-Aminopropan-2-ol O-phosphate; Magnesium protoporphyrin monomethyl ester; N1-(5-Phospho-alpha-D-ribosyl)-5,6-dimethylbenzimidazole; Chlorophyll a; Chlorophyll b; Uroporphyrinogen I; Uroporphyrin I; Coproporphyrinogen I; Coproporphyrin I; Coproporphyrin III; Precorrin 3A; Cobyrinate; Cobinamide; alpha-Ribazole; Coenzyme F430; Sirohydrochlorin; Apoferritin; Apotransferrin; Oxyhemoglobin; Myoglobin; Cytochrome a; Catalase; Peroxidase; (3Z)-Phycocyanobilin; Bilirubin beta-diglucuronide; L-Urobilinogen; I-Urobilinogen; D-Urobilinogen; L-Urobilin; Urobilin; D-Urobilin; Pheophytin a; Bacteriopheophytin; (3Z)-Phycoerythrobilin; (3Z)-Phytochromobilin; Precorrin 6Y; Precorrin 6X; Hydrogenobyrinate; Precorrin 3B; Precorrin 4; Precorrin 8X; Precorrin 5; Hydrogenobyrinate a,c diamide; Cob(II)yrinate a,c diamide; Cob(I)yrinate a,c diamide; Adenosyl cobyrinate a,c diamide; Adenosyl cobyrinate hexaamide; Adenosyl cobinamide; Adenosyl cobinamide phosphate; Adenosine-GDP-cobinamide; Bacteriochlorophyll a; Bacteriochlorophyll b; Cobalt-sirohydrochlorin; Cobalt-precorrin 4; Cobalt-precorrin 6; Cobalt-dihydro-precorrin 6; Cobalt-precorrin 8; 15,16-Dihydrobiliverdin; 13(1)-Hydroxy-magnesium-protoporphyrin IX 13-monomethyl ester; 13(1)-Oxo-magnesium-protoporphyrin IX 13-monomethyl ester; Divinylprotochlorophyllide; Divinyl chlorophyllide a; Divinylchlorophyll a; Zn-Bacteriochlorophyll a; L-Threonine O-3-phosphate; Fe2+; Fe3+; Heme A; Heme O; Cobalt-precorrin 5A; Cobalt-precorrin 5B; Cobalt-precorrin 7; 7(1)-Hydroxychlorophyllide a; Chlorophyllide b; Cobalt-factor III; Pheophorbide a; Red chlorophyll catabolite; Pyropheophorbide a; Primary fluorescent chlorophyll catabolite; 7(1)-Hydroxychlorophyll a; 3-Vinylbacteriochlorophyllide a; 3-Hydroxyethylbacteriochlorophyllide a; 3-Hydroxyethylchlorophyllide a; Bacteriochlorophyllide a; Bacteriochlorophyllide b; 8-Ethyl-12-methyl-3-vinylbacteriochlorophyllide d; Bacteriochlorophyllide d; Bacteriochlorophyllide c; Bacteriochlorophyll d; Bacteriochlorophyll c; Ferritin; 5-Oxo-delta-bilirubin; Geranylgeranyl bacteriochlorophyllide a; Fe-coproporphyrin III; 8,12-Diethyl-3-vinylbacteriochlorophyllide d; 12-Ethyl-8-propyl-3-vinylbacteriochlorophyllide d; 12-Ethyl-8-isobutyl-3-vinylbacteriochlorophyllide d; 8-Ethyl-12-methylbacteriochlorophyllide d; 8,12-Diethylbacteriochlorophyllide d; 12-Ethyl-8-propylbacteriochlorophyllide d; 12-Ethyl-8-isobutylbacteriochlorophyllide d; Geranylgeranyl bacteriochlorophyllide b; Nickel-sirohydrochlorin; Nickel-sirohydrochlorin a,c-diamide; 15,17(3)-Seco-F430-17(3)-acid; Bacteriochlorophyllide e; Biliverdin-IX-delta; Biliverdin-IX-beta; 5-Hydroxybenzimidazole; 12,18-Didecarboxysiroheme; Dihydro-heme d1; Heme d1; 5-Methoxybenzimidazole; 5-Methoxy-6-methylbenzimidazole

This pathway is Porphyrin metabolism - Herpailurus yagouaroundi (jaguarundi).
KEGG pathway pyu00860
Class: Metabolism > Metabolism of cofactors and vitamins

Porphyrins are a group of chemical compounds with the backbone ring structure consisting of four linked pyrrole units. Metal complexes of porphyrins, as well as those of corrinoids with the one-carbon shorter ring structure, play important biological roles. They include iron-containing heme, magnesium-containing chlorophyll, nickel-containing coenzyme F430 and cobalt-containing cobamide (such as vitamin B12 coenzyme) as shown in this map.

Modules complete in this genome
  Heme biosynthesis, animals and fungi, glycine => heme (M00868)

Related pathways
  Purine metabolism; Alanine, aspartate and glutamate metabolism; Glycine, serine and threonine metabolism; Riboflavin metabolism
